L-isoleucine biosynthesis in Edaphosphingomonas haloaromaticamans

Class: Amino-acid biosynthesis. Proteins placed by automatic annotation (unreviewed entries).

Sub-pathway: L-isoleucine from 2-oxobutanoate
Step 1 of 4: acetolactate synthase (EC 2.2.1.6). Genes: ilvI_2 (BHE75_01017, A0A1S1HA81), ilvH (BHE75_01016, A0A1S1HBM7)
  2 pyruvate + H(+) = (2S)-2-acetolactate + CO2 [RHEA:25249]
Step 2 of 4: ketol-acid reductoisomerase (NADP(+)) (EC 1.1.1.86); ketol-acid reductoisomerase [NAD(P)(+)] (EC 1.1.1.383). Genes: ilvC (BHE75_01015, A0A1S1HAB9)
  (2R)-2,3-dihydroxy-3-methylbutanoate + NADP(+) = (2S)-2-acetolactate + NADPH + H(+) [RHEA:22068]
  (2R,3R)-2,3-dihydroxy-3-methylpentanoate + NADP(+) = (S)-2-ethyl-2-hydroxy-3-oxobutanoate + NADPH + H(+) [RHEA:13493]
Step 3 of 4: dihydroxy-acid dehydratase (EC 4.2.1.9). Genes: ilvD (BHE75_01487, A0A1S1HDB3)
  (2R,3R)-2,3-dihydroxy-3-methylpentanoate = (S)-3-methyl-2-oxopentanoate + H2O [RHEA:27694]
  (2R)-2,3-dihydroxy-3-methylbutanoate = 3-methyl-2-oxobutanoate + H2O [RHEA:24809]
Step 4 of 4: branched-chain-amino-acid transaminase (EC 2.6.1.42). Genes: ilvE (BHE75_01685, A0A1S1HC31)
  L-isoleucine + 2-oxoglutarate = (S)-3-methyl-2-oxopentanoate + L-glutamate [RHEA:24801]
  L-leucine + 2-oxoglutarate = 4-methyl-2-oxopentanoate + L-glutamate [RHEA:18321]
  L-valine + 2-oxoglutarate = 3-methyl-2-oxobutanoate + L-glutamate [RHEA:24813]
